Organism: Linum usitatissimum
Source: PlantRegMap
Method: promoter motif matches that lie in conserved elements or pass the FunTFBS conservation filter

Targets with a functional binding site (FunTFBS) (18):
Lus10017768.g, Lus10007387.g, Lus10020594.g, Lus10016662.g, Lus10004148.g, Lus10039897.g, Lus10004889.g, Lus10028555.g, Lus10013634.g, Lus10003920.g, Lus10037469.g, Lus10041823.g, Lus10010462.g, Lus10023836.g, Lus10010545.g, Lus10010778.g, Lus10004971.g, Lus10028373.g

Regulon: Lus10009298.g targets
